A KEGG organism pathway
Organism: Lysobacter arenosi (Prokaryotes > Bacteria > other Gammaproteobacteria > Lysobacter)
Derived from the reference map by orthology, which does not show that the pathway is active here.
Only part of this genome's gene assignments is listed here.

Reactions:
  L-Methionine => S-Adenosyl-L-methionine. Orthophosphate + Diphosphate + S-Adenosyl-L-methionine <=> ATP + L-Methionine + H2O (R00177, EC 2.5.1.6). Catalysed by S-adenosylmethionine synthetase: HIV01_017610.
  cis-beta-D-Glucosyl-2-hydroxycinnamate => cis-2-Hydroxycinnamate. cis-beta-D-Glucosyl-2-hydroxycinnamate + H2O <=> cis-2-Hydroxycinnamate + D-Glucose (R04998, EC 3.2.1.21). Catalysed by beta-glucosidase: HIV01_011050, HIV01_011150, HIV01_014365; beta-glucosidase: HIV01_003735.
  3-Dehydroshikimate => 3,5-Dehydroshikimate. 3-Dehydroshikimate + NADP+ <=> 3,5-Dehydroshikimate + NADPH + H+ (R12885, EC 1.1.1.25). Catalysed by shikimate dehydrogenase: aroE (HIV01_012940).

The pathway described above: Biosynthesis of various plant secondary metabolites - Lysobacter arenosi
KEGG pathway lare00999
Class: Metabolism > Biosynthesis of other secondary metabolites
